A KEGG organism pathway
Organism: Roseovarius sp. AK1035 (Prokaryotes > Bacteria > Alphaproteobacteria > Roseovarius)
The steps and any description are KEGG's general ones. This genome's genes are matched to them by orthology.

## Interactions and regulation (reference wiring, genes placed by orthology)
- Key: -> activation, -| inhibition, => induced expression, =| repressed expression, --- binding, -+- dissociation, ..> indirect effect, -/- lost interaction, ... state change.
- RAK1035_2131 [ptsH] -> RAK1035_2130 [manXa] (phosphorylation)
- RAK1035_2130 [manXa] is linked to D-Mannose 6-phosphate (relation type not given)
- D-Mannose is linked to RAK1035_2130 [manXa] (relation type not given)
- Nitrogen is linked to RAK1035_0921 [ptsN] (relation type not given)

## Genes
- RAK1035_2131: Phosphocarrier protein, nitrogen regulation associated [K02784]
- RAK1035_2130: PTS system permease (IIAMan), nitrogen regulatory IIA protein [K02793; EC 2.7.1.191]
- RAK1035_0062: Phosphoenolpyruvate-protein phosphotransferase, nitrogen regulation associated [K08484; EC 2.7.3.9]
- RAK1035_0921: PTS system nitrogen-specific IIA component, PtsN [K02806; EC 2.7.1.-]

The pathway described above: Phosphotransferase system (PTS) - Roseovarius sp. AK1035
KEGG pathway rok02060
Class: Environmental Information Processing > Membrane transport

The phosphoenolpyruvate (PEP)-dependent phosphotransferase system (PTS) is a major mechanism used by bacteria for uptake of carbohydrates, particularly hexoses, hexitols, and disaccharides, where the source of energy is from PEP. The PTS consists of two general components, enzyme I (EI) and histidine phosphocarrier protein (HPr), and of membrane-bound sugar specific permeases (enzymes II). Each enzyme II (EII) complex consists of one or two hydrophobic integral membrane domains (domains C and D) and two hydrophilic domains (domains A and B). EII complexes may exist as distinct proteins or as a single multidomain protein. The PTS catalyzes the uptake of carbohydrates and their conversion into their respective phosphoesters during transport. There are four successive phosphoryl transfers in the PTS. Initial autophosphorylation of EI, using PEP as a substrate, is followed by transfer of the phosphoryl group from EI to HPr. EIIA catalyzes the self-phosphoryl transfer from HPr after which the phosphoryl group is transferred to histidine or cysteine residues of EIIB. The sugar is transported through the membrane-bound EIIC and is phosphorylated by the appropriate sugar-specific EIIB.
